Organism: Aegilops tauschii

Inferred computationally, by protein orthology, from the curated rice pathway; names of forms and residue numbers follow that pathway's proteins.

Steps in order:

(1) epsilon-ring hydroxylase
Equation: epsilon-carotene + O2 + hydrogen donor -> epsilon,epsilon-carotene-3-diol + H2O + hydrogen acceptor
Compartment: cytosol
Enzyme or catalyst: AET1Gv20526800
Next: step 2

(2) epsilon-ring hydroxylase
Equation: epsilon,epsilon-carotene-3-diol + O2 + hydrogen donor -> lactucaxanthin + H2O + hydrogen acceptor
Compartment: cytosol
Enzyme or catalyst: AET1Gv20526800

Members (1): AET1Gv20526800

These steps make up the pathway: Lactucaxanthin biosynthesis
Plant Reactome R-ATA-1119492; GO: xanthophyll biosynthetic process (GO:0016123)

Parent pathway: Secondary metabolism